Pathway: D-Amino acid metabolism - Hydrogenophaga pseudoflava
KEGG pathway hpse00470
Organism: Hydrogenophaga pseudoflava (Prokaryotes > Bacteria > Betaproteobacteria > Hydrogenophaga)
Derived from the reference map by orthology, which does not show that the pathway is active here.
Class: Metabolism > Metabolism of other amino acids

Reactions:
- D-Arginine => 5-Guanidino-2-oxopentanoate. D-Arginine + Acceptor + H2O <=> 5-Guanidino-2-oxopentanoate + Ammonia + Reduced acceptor (R11018, EC 1.4.99.6). Catalysed by D-arginine dehydrogenase: lhgO1 (HPF_07855).
- L-Arginine <=> D-Arginine (R00567, EC 5.1.1.10). Catalysed by amino-acid racemase: HPF_10875.
- L-Alanine <=> D-Alanine (R00401, EC 5.1.1.1). Catalysed by alanine racemase: dadX (HPF_01190).
- D-Alanine => D-Alanyl-D-alanine. ATP + 2 D-Alanine <=> ADP + Orthophosphate + D-Alanyl-D-alanine (R01150, EC 6.3.2.4). Catalysed by D-alanine-D-alanine ligase: ddlB (HPF_04050).
- L-Glutamine <=> D-Glutamine (R00579, EC 5.1.1.10). Catalysed by amino-acid racemase: HPF_10875.
- D-Glutamate => UDP-N-acetylmuramoyl-L-alanyl-D-glutamate. ATP + UDP-N-acetylmuramoyl-L-alanine + D-Glutamate <=> ADP + Orthophosphate + UDP-N-acetylmuramoyl-L-alanyl-D-glutamate (R02783, EC 6.3.2.9). Catalysed by UDP-N-acetylmuramoylalanine--D-glutamate ligase: murD (HPF_04030).
- L-Glutamate <=> D-Glutamate (R00260, EC 5.1.1.3). Catalysed by glutamate racemase: yrpC (HPF_15030).
- L-Serine <=> D-Serine (R00589, EC 5.1.1.10). Catalysed by amino-acid racemase: HPF_10875.
- L-Ornithine <=> D-Ornithine (R00672, EC 5.1.1.10). Catalysed by amino-acid racemase: HPF_10875.
- D-Phenylalanine => Phenylpyruvate. D-Phenylalanine + H2O + Quinone <=> Phenylpyruvate + Ammonia + Hydroquinone (R01374, EC 1.4.5.1). Catalysed by D-amino-acid dehydrogenase: dadA1 (HPF_03580), dadA2 (HPF_10365), dadA3 (HPF_16580).
- L-Cysteine <=> D-Cysteine (R00903, EC 5.1.1.10). Catalysed by amino-acid racemase: HPF_10875.
- LL-2,6-Diaminoheptanedioate <=> meso-2,6-Diaminoheptanedioate (R02735, EC 5.1.1.7). Catalysed by diaminopimelate epimerase: dapF (HPF_03945).
- meso-2,6-Diaminoheptanedioate => L-Lysine. meso-2,6-Diaminoheptanedioate <=> L-Lysine + CO2 (R00451, EC 4.1.1.20). Catalysed by diaminopimelate decarboxylase: lysA (HPF_18320).
- L-Lysine <=> D-Lysine (R00460, EC 5.1.1.10). Catalysed by amino-acid racemase: HPF_10875.
